Solute transport > channels > MIP family > Nodulin-26-like intrinsic protein (NIP)
Cucumis sativus, MapMan bin assignment (MapMan store resource 536)

Identifier: 24.3.1.1
Parent bin: Solute transport > channels > MIP family

Genes assigned to this bin (8):
csav3_3g013640 csav3_3g021600 csav3_3g041460 csav3_3g041470 csav3_4g002050 csav3_5g001290 csav3_5g001300 csav3_6g051150
